A KEGG organism pathway
Organism: Arcobacter porcinus (Prokaryotes > Bacteria > Campylobacterota > Arcobacter)
Projected from a reference pathway through KEGG orthologs, so not all of it need apply to this organism.

## Genes
rppH (APORC_1022): RNA pyrophosphohydrolase [K08311; EC 3.6.1.-]
eno (APORC_2002): enolase [K01689; EC 4.2.1.11]
pnp (APORC_0997): polynucleotide phosphorylase [K00962; EC 2.7.7.8]
rnr (APORC_1886): ribonuclease R [K12573; EC 3.1.13.1]
APORC_0029: DEAD-box ATP-dependent RNA helicase [K05592; EC 5.6.2.7]
rho (APORC_1797): transcription termination factor [K03628]
APORC_0888: ribonuclease Y [K18682; EC 3.1.-.-]
APORC_0039: mRNA degradation ribonuclease J1/J2 (metallo-beta-lactamase superfamily) [K12574; EC 3.1.-.-]
dnaK (APORC_1945): DnaK system heat shock chaperone [K04043]
groEL (APORC_1682): 60 kD chaperonin (cpn60) [K04077; EC 5.6.1.7]
APORC_1410: polyphosphate kinase 2 [K22468; EC 2.7.4.34]
APORC_1411: polyphosphate kinase 2 [K22468; EC 2.7.4.34]
ppk2 (APORC_1606): polyphosphate kinase 2 [K22468; EC 2.7.4.34]

The pathway described above: RNA degradation - Arcobacter porcinus
KEGG pathway apoc03018
Class: Genetic Information Processing > Folding, sorting and degradation

The correct processing, quality control and turnover of cellular RNA molecules are critical to many aspects in the expression of genetic information. In eukaryotes, two major pathways of mRNA decay exist and both pathways are initiated by poly(A) shortening of the mRNA. In the 5' to 3' pathway, this is followed by decapping which then permits the 5' to 3' exonucleolytic degradation of transcripts. In the 3' to 5' pathway, the exosome, a large multisubunit complex, plays a key role. The exosome exists in archaeal cells, too. In bacteria, endoribonuclease E, a key enzyme involved in RNA decay and processing, organizes a protein complex called degradosome. RNase E or R interacts with the phosphate-dependent exoribonuclease polynucleotide phosphorylase, DEAD-box helicases, and additional factors in the RNA-degrading complex.
